Nucleotides in Mailhella massiliensis Marseille P3199
Subsystem of EMBL GEMs Mailhella massiliensis Marseille P3199, a genome-scale metabolic model of Mailhella massiliensis Marseille P3199. It holds 3 reactions and 1 gene.
The model file names no subsystems; reactions are grouped by the subsystem or pathway that their identifiers have in BiGG, VMH, KEGG or MetaCyc, so a group may be only a fragment of its pathway.

1. Adenylate kinase (d form)
   DAMP + DATP ⇌ 2 DADP  (cytosol)
   Genes: WP_077073524.1

2. Adenylate kinase
   CMP + CTP ⇌ 2 CDP  (cytosol)
   Genes: WP_077073524.1

3. Adenylate kinase
   CTP + DCMP ⇌ CDP + DCDP  (cytosol)
   Genes: WP_077073524.1